Translation factors in Gloeocapsopsis dulcis AAB1

Genome GCA_032163395.1 (Cyanobacteriota); 13 of 21 orthologous groups present.

- SUI1, Translation initiation factor 1 (eIF-1/SUI1) (COG0023): P0S91_01490 (WNN89797.1, 114 aa)
- TufA, Translation elongation factor EF-Tu, a GTPase (COG0050): P0S91_08365 (WNN91075.1, 409 aa)
- Pth, Peptidyl-tRNA hydrolase (COG0193; EC 3.1.1.29): P0S91_04015 (WNN90272.1, 211 aa)
- PrfA, Protein chain release factor RF1 (COG0216): P0S91_18965 (WNN88355.1, 366 aa)
- Efp, Translation elongation factor P (EF-P)/translation initiation factor 5A (eIF-5A) (COG0231): P0S91_22970 (WNN89080.1, 185 aa)
- Tsf, Translation elongation factor EF-Ts (COG0264): P0S91_22540 (WNN89001.1, 219 aa)
- InfC, Translation initiation factor IF-3 (COG0290): P0S91_25035 (WNN89457.1, 175 aa)
- InfA, Translation initiation factor IF-1 (COG0361): P0S91_18915 (WNN88345.1, 74 aa)
- FusA, Translation elongation factor EF-G, a GTPase (COG0480): P0S91_05200 (WNN90485.1, 690 aa), P0S91_08370 (WNN91076.1, 691 aa)
- InfB, Translation initiation factor IF-2, a GTPase (COG0532): P0S91_17770 (WNN88132.1, 1004 aa)
- PrfB, Protein chain release factor PrfB (COG1186): P0S91_12335 (WNN91800.1, 137 aa), P0S91_14970 (WNN91983.1, 373 aa)
- eRF1, Peptide chain release factor 1 (eRF1) (COG1503): P0S91_07370 (WNN90884.1, 383 aa), P0S91_07860 (WNN90978.1, 388 aa)
- PrfC, Peptide chain release factor RF-3 (COG4108): P0S91_07335 (WNN90877.1, 548 aa), P0S91_23795 (WNN89226.1, 543 aa)
Not found in this genome: SUI2 (COG1093), GCD2 (COG1184), GCD7 (COG1601), TIF6 (COG1976), EFB1 (COG2092), SelB (COG3276), TEF1 (COG5256), GCD11 (COG5257)
